Gibberellin biosynthesis III (early C-13 hydroxylation)

Organism: Nicotiana attenuata
Source: Plant Reactome R-NAT-1119294; GO: gibberellin biosynthetic process (GO:0009686)

Inferred computationally, by protein orthology, from the curated rice pathway; names of forms and residue numbers follow that pathway's proteins.

Part of: Hormone signaling, transport, and metabolism

Steps in order:

Step 1. GA53+O2+alpha-ketoglutarate->GA44+CO2+succinate
Reaction: GA53 + O2 + 2OG => GA44 + CO2 + SUCCA
Compartment: cytosol
Catalysed by: gibberellin 20-oxidase, gibberellin 2-beta-dioxygenase activity (EC 1.14.11.13)
Where:
  GA53 = gibberellin A53
  2OG = 2-oxoglutarate(2-)
  GA44 = gibberellin A44
  SUCCA = succinate(2-)
  gibberellin 20-oxidase = any of Homologues of gibberellin 2-beta-dioxygenase 7 (LOC_OS07G01340.1), LOC109225661
  Homologues of gibberellin 2-beta-dioxygenase 7 (LOC_OS07G01340.1) = any of GA2OX8_2, GA2OX8_3
Leads to: step 2

Step 2. GA44+alpha-ketoglutarate+O2->GA19+succinate+CO2
Reaction: GA44 + O2 + 2OG => GA19 + CO2 + SUCCA
Compartment: cytosol
Catalysed by: gibberellin 20-oxidase, gibberellin 2-beta-dioxygenase activity (EC 1.14.11.13)
Where:
  GA19 = gibberellin A19
Leads to: step 4, step 3

Step 3. GA19+O2+alpha-ketoglutarate->GA20+CO2+succinate
Reaction: GA19 + O2 + 2OG => GA20 + CO2 + SUCCA
Compartment: cytosol
Where:
  GA20 = gibberellin A20

Step 4. GA19+O2+alpha-ketoglutarate->GA17+succinate+CO2
Reaction: GA19 + O2 + 2OG => GA17 + CO2 + SUCCA
Compartment: cytosol
Catalysed by: gibberellin 20-oxidase, gibberellin 2-beta-dioxygenase activity (EC 1.14.11.13)
Where:
  GA17 = gibberellin A17

Participating genes (3): GA2OX8_2, GA2OX8_3, LOC109225661